A KEGG organism pathway
Organism: Trichoderma reesei RUT C-30 (Eukaryotes > Fungi > Ascomycetes > Sordariomycetes)
Genes are placed on KEGG's reference pathway by orthology. The organism may not use every step.

Reaction sequence 1
Step 1: L-Tryptophan => L-Formylkynurenine. L-Tryptophan + Oxygen <=> L-Formylkynurenine (R00678, EC 1.13.11.52). Catalysed by indoleamine 2,3-dioxygenase: M419DRAFT_103027, M419DRAFT_82203, M419DRAFT_84917.
Step 2: L-Formylkynurenine => L-Kynurenine. L-Formylkynurenine + H2O <=> Formate + L-Kynurenine (R01959, EC 3.5.1.9). Catalysed by kynurenine formamidase: M419DRAFT_39021.
Step 3: L-Kynurenine => 3-Hydroxy-L-kynurenine. L-Kynurenine + Oxygen + NADPH + H+ <=> 3-Hydroxy-L-kynurenine + NADP+ + H2O (R01960, EC 1.14.13.9). Catalysed by kynurenine 3-monooxygenase: M419DRAFT_139957.
Step 4: 3-Hydroxy-L-kynurenine => 3-Hydroxyanthranilate. 3-Hydroxy-L-kynurenine + H2O <=> 3-Hydroxyanthranilate + L-Alanine (R02668, EC 3.7.1.3). Catalysed by kynureninase: M419DRAFT_84874.
Step 5: 3-Hydroxyanthranilate => 2-Amino-3-carboxymuconate semialdehyde. 3-Hydroxyanthranilate + Oxygen <=> 2-Amino-3-carboxymuconate semialdehyde (R02665, EC 1.13.11.6). Catalysed by 3-hydroxyanthranilate 3,4-dioxygenase: M419DRAFT_93482.
Step 6: 2-Amino-3-carboxymuconate semialdehyde => Quinolinate. Quinolinate + H2O <=> 2-Amino-3-carboxymuconate semialdehyde (R04293). Non-enzymatic.
Step 7: Quinolinate => Nicotinate D-ribonucleotide. Nicotinate D-ribonucleotide + Diphosphate + CO2 <=> Quinolinate + 5-Phospho-alpha-D-ribose 1-diphosphate (R03348, EC 2.4.2.19). Catalysed by nicotinate-nucleotide pyrophosphorylase (carboxylating): M419DRAFT_36906.
Step 8: Nicotinate D-ribonucleotide => Deamino-NAD+. ATP + Nicotinate D-ribonucleotide <=> Diphosphate + Deamino-NAD+ (R03005, EC 2.7.7.1, 2.7.7.18). Catalysed by nicotinamide mononucleotide adenylyltransferase: M419DRAFT_46320, M419DRAFT_57709.
Step 9: Deamino-NAD+ => NAD+. ATP + Deamino-NAD+ + L-Glutamine + H2O <=> AMP + Diphosphate + NAD+ + L-Glutamate (R00257, EC 6.3.5.1). Catalysed by NAD+ synthase (glutamine-hydrolysing): M419DRAFT_94343.

Further reactions
* 5-Hydroxy-L-tryptophan => Serotonin. 5-Hydroxy-L-tryptophan <=> Serotonin + CO2 (R02701, EC 4.1.1.28). Catalysed by aromatic-L-amino-acid/L-tryptophan decarboxylase: M419DRAFT_79409.
* L-Tryptophan => Tryptamine. L-Tryptophan <=> Tryptamine + CO2 (R00685, EC 4.1.1.105, 4.1.1.28). Catalysed by aromatic-L-amino-acid/L-tryptophan decarboxylase: M419DRAFT_79409.
* 3-Hydroxyanthranilate => Cinnavalininate. 2 3-Hydroxyanthranilate + 4 Oxygen <=> Cinnavalininate + 2 Superoxide + 2 Hydrogen peroxide + 2 H+ (R02670, EC 1.11.1.21, 1.11.1.6). Catalysed by catalase: M419DRAFT_111076, M419DRAFT_13147, M419DRAFT_24060, M419DRAFT_34795, M419DRAFT_37947, M419DRAFT_39633, M419DRAFT_70058; catalase-peroxidase: M419DRAFT_103650, M419DRAFT_93070.
* Indole-3-acetaldehyde => Indole-3-acetate. Indole-3-acetaldehyde + NAD+ + H2O <=> Indole-3-acetate + NADH + H+ (R02678, EC 1.2.1.3). Catalysed by aldehyde dehydrogenase (NAD+): M419DRAFT_102498, M419DRAFT_24878, M419DRAFT_35855, M419DRAFT_77442.
* (Indol-3-yl)acetamide => Indole-3-acetate. (Indol-3-yl)acetamide + H2O <=> Indole-3-acetate + Ammonia (R03096, EC 3.5.1.4). Catalysed by amidase: M419DRAFT_102495, M419DRAFT_10609, M419DRAFT_111527, M419DRAFT_136571, M419DRAFT_139546, M419DRAFT_143253, M419DRAFT_27066, M419DRAFT_34146, M419DRAFT_91489, M419DRAFT_91732.
* 3-Indoleacetonitrile => Indole-3-acetate. 3-Indoleacetonitrile + 2 H2O <=> Indole-3-acetate + Ammonia (R03093, EC 3.5.5.1). Catalysed by nitrilase: M419DRAFT_10761, M419DRAFT_85231, M419DRAFT_91336.
* L-Formylkynurenine => Formylanthranilate. L-Formylkynurenine + H2O <=> Formylanthranilate + L-Alanine (R03936, EC 3.7.1.3). Catalysed by kynureninase: M419DRAFT_84874.
* Formylanthranilate => Anthranilate. Formylanthranilate + H2O <=> Formate + Anthranilate (R00988, EC 3.5.1.9). Catalysed by kynurenine formamidase: M419DRAFT_39021.
* L-Kynurenine => Anthranilate. L-Kynurenine + H2O <=> Anthranilate + L-Alanine (R00987, EC 3.7.1.3). Catalysed by kynureninase: M419DRAFT_84874.
* L-Kynurenine => 4-(2-Aminophenyl)-2,4-dioxobutanoate. L-Kynurenine + 2-Oxoglutarate <=> 4-(2-Aminophenyl)-2,4-dioxobutanoate + L-Glutamate (R01956, EC 2.6.1.7). Catalysed by kynurenine aminotransferase: M419DRAFT_132179, M419DRAFT_99038.
* 3-Hydroxy-L-kynurenine => 4-(2-Amino-3-hydroxyphenyl)-2,4-dioxobutanoate. 3-Hydroxy-L-kynurenine + 2-Oxoglutarate <=> 4-(2-Amino-3-hydroxyphenyl)-2,4-dioxobutanoate + L-Glutamate (R04171, EC 2.6.1.7). Catalysed by kynurenine aminotransferase: M419DRAFT_132179, M419DRAFT_99038.
* 2-Oxoadipate => Glutaryl-CoA. 2-Oxoadipate + CoA + NAD+ <=> Glutaryl-CoA + CO2 + NADH + H+ (R01933, EC 1.2.1.-). Catalysed by dihydrolipoyl dehydrogenase: M419DRAFT_78299; 2-oxoglutarate dehydrogenase E2 component (dihydrolipoamide succinyltransferase): M419DRAFT_24785.
* Glutaryl-CoA => Crotonoyl-CoA. Glutaryl-CoA + Electron-transferring flavoprotein <=> Crotonoyl-CoA + Reduced electron-transferring flavoprotein + CO2 (R02488, EC 1.3.8.6). Catalysed by glutaryl-CoA dehydrogenase: M419DRAFT_138899.
* Crotonoyl-CoA => (S)-3-Hydroxybutanoyl-CoA. (S)-3-Hydroxybutanoyl-CoA <=> Crotonoyl-CoA + H2O (R03026, EC 4.2.1.17). Catalysed by enoyl-CoA hydratase: M419DRAFT_72207, M419DRAFT_88423.
* Acetoacetyl-CoA => Acetyl-CoA. 2 Acetyl-CoA <=> CoA + Acetoacetyl-CoA (R00238, EC 2.3.1.9). Catalysed by acetyl-CoA C-acetyltransferase: M419DRAFT_25472, M419DRAFT_95607.
* 5-Hydroxy-L-tryptophan => 5-Hydroxy-N-formylkynurenine. 5-Hydroxy-L-tryptophan + Oxygen <=> 5-Hydroxy-N-formylkynurenine (R02702, EC 1.13.11.52). Catalysed by indoleamine 2,3-dioxygenase: M419DRAFT_103027, M419DRAFT_82203, M419DRAFT_84917.
* 5-Hydroxy-N-formylkynurenine => 5-Hydroxykynurenine. 5-Hydroxy-N-formylkynurenine + H2O <=> 5-Hydroxykynurenine + Formate (R04911, EC 3.5.1.9). Catalysed by kynurenine formamidase: M419DRAFT_39021.
* 5-Hydroxykynurenine => 5-Hydroxykynurenamine. 5-Hydroxykynurenamine + CO2 <=> 5-Hydroxykynurenine (R04909, EC 4.1.1.28). Catalysed by aromatic-L-amino-acid/L-tryptophan decarboxylase: M419DRAFT_79409.
* 5-Hydroxyindoleacetaldehyde => 5-Hydroxyindoleacetate. 5-Hydroxyindoleacetaldehyde + NAD+ + H2O <=> 5-Hydroxyindoleacetate + H+ + NADH (R04903, EC 1.2.1.3). Catalysed by aldehyde dehydrogenase (NAD+): M419DRAFT_102498, M419DRAFT_24878, M419DRAFT_35855, M419DRAFT_77442.
* Serotonin => Formyl-5-hydroxykynurenamine. Serotonin + Oxygen <=> Formyl-5-hydroxykynurenamine (R02909, EC 1.13.11.52). Catalysed by indoleamine 2,3-dioxygenase: M419DRAFT_103027, M419DRAFT_82203, M419DRAFT_84917.
* Melatonin => Formyl-N-acetyl-5-methoxykynurenamine. Melatonin + Oxygen <=> Formyl-N-acetyl-5-methoxykynurenamine (R03628, EC 1.13.11.52). Catalysed by indoleamine 2,3-dioxygenase: M419DRAFT_103027, M419DRAFT_82203, M419DRAFT_84917.
* Melatonin => 6-Hydroxymelatonin. Melatonin + [Reduced NADPH---hemoprotein reductase] + Oxygen <=> 6-Hydroxymelatonin + [Oxidized NADPH---hemoprotein reductase] + H2O (R03629, EC 1.14.14.1). Catalysed by cytochrome P450 / NADPH-cytochrome P450 reductase: M419DRAFT_70020, M419DRAFT_98717.

Other genes on the map
* M419DRAFT_7300: PLP-dependent transferase [K00838; EC 2.6.1.57, 2.6.1.39, 2.6.1.27, 2.6.1.5]
* M419DRAFT_99227: PLP-dependent transferase [K00838; EC 2.6.1.57, 2.6.1.39, 2.6.1.27, 2.6.1.5]

Compounds on the reference map, across all species
Acetyl-CoA; L-Tryptophan; Anthranilate; 2-Oxoadipate; L-Kynurenine; Indolepyruvate; Acetoacetyl-CoA; Tryptamine; Indole; Glutaryl-CoA; 3-Hydroxyanthranilate; Indole-3-acetaldehyde; 5-Hydroxy-L-tryptophan; Serotonin; Crotonoyl-CoA; Indole-3-acetate; Indole-3-ethanol; N-Acetylserotonin; 7,8-Dihydroxykynurenate; (S)-3-Hydroxybutanoyl-CoA; 7,8-Dihydro-7,8-dihydroxykynurenate; 4-(2-Aminophenyl)-2,4-dioxobutanoate; Melatonin; 4-Hydroxy-2-quinolinecarboxylic acid; 2-Aminophenol; 2-Aminophenoxazin-3-one; N-Acetylisatin; 2-Aminomuconate; N-Acetylindoxyl; Xanthurenic acid; (Indol-3-yl)acetamide; L-Formylkynurenine; 2,3-Dihydroxyindole; Indole-3-acetaldehyde oxime; 3-Indoleacetonitrile; 3-Hydroxy-L-kynurenine; (Indol-3-yl)glycolaldehyde; gamma-Oxalocrotonate; 2-Formylaminobenzaldehyde; Quinolinate; 2-Aminomuconate semialdehyde; 2-Amino-3-carboxymuconate semialdehyde; 5-Hydroxyindoleacetaldehyde; 5-Hydroxyindoleacetate; 3-Hydroxykynurenamine; 4,8-Dihydroxyquinoline; 5-Hydroxykynurenamine; 4,6-Dihydroxyquinoline; Cinnavalininate; 5-(3'-Carboxy-3'-oxopropenyl)-4,6-dihydroxypicolinate; Formyl-N-acetyl-5-methoxykynurenamine; 6-Hydroxymelatonin; 3-Methylindolepyruvate; 4-(2-Amino-3-hydroxyphenyl)-2,4-dioxobutanoate; 5-Hydroxyindolepyruvate; Formyl-5-hydroxykynurenamine; 5-Hydroxy-N-formylkynurenine; 5-Hydroxykynurenine; 4-(2-Amino-5-hydroxyphenyl)-2,4-dioxobutanoate; Formylanthranilate; 5-(2'-Formylethyl)-4,6-dihydroxypicolinate; 5-(2'-Carboxyethyl)-4,6-dihydroxypicolinate; 5-(3'-Carboxy-3'-oxopropyl)-4,6-dihydroxypicolinate; Indoxyl; 5-Methoxytryptamine; 5-Methoxyindoleacetate; 6-Hydroxykynurenate; 8-Methoxykynurenate; 3-Methoxyanthranilate; 5-Hydroxyindoleacetylglycine; 3-Methyldioxyindole; 2-Formaminobenzoylacetate; Glucobrassicin; N-Methylserotonin; N-Methyltryptamine; Skatole; Picolinic acid; Indolylmethylthiohydroximate; Indolylmethyl-desulfoglucosinolate; S-(Indolylmethylthiohydroximoyl)-L-cysteine; N-Hydroxyl-tryptamine; (R)-(Indol-3-yl)lactate; 2-Oxoindole-3-acetate; Didemethylasterriquinone D

Name of this pathway: Tryptophan metabolism - Trichoderma reesei RUT C-30
KEGG pathway trr00380
Class: Metabolism > Amino acid metabolism

Modules complete in this genome
* NAD biosynthesis, tryptophan => quinolinate => NAD (M00912)

Related pathways
* Glycolysis / Gluconeogenesis; Phenylalanine, tyrosine and tryptophan biosynthesis; Nicotinate and nicotinamide metabolism
